L-threonine degradation via oxydo-reductase pathway in Roseateles aquatilis

Class: Amino-acid degradation. Proteins placed by automatic annotation (unreviewed entries).

Sub-pathway: glycine from L-threonine
Step 2 of 2: glycine C-acetyltransferase (EC 2.3.1.29). Genes: kbl (CDN99_21350, A0A246IZ90)
  glycine + acetyl-CoA = (2S)-2-amino-3-oxobutanoate + CoA [RHEA:20736]
